# maker-scaffold00345-augustus-gene-0.38 targets (part 2 of 2)

Organism: Castanea mollissima
Source: PlantRegMap

Genes with the motif in their promoter, continued:
g65115, g65231, g65308, g6537, g65391, g65398, g65425, g65548, g65575, g65631, g6566, g6567, g65674, g65691, g65782, g65805, g65812, g65824, g65842, g65917, g65927, g65933, g65937, g65952, g65964,
g65972, g65989, g66034, g66035, g66103, g66134, g66147, g66148, g66168, g66249, g66308, g66325, g66345, g66401, g66444, g66469, g6656, g66568, g6657, g66687, g66748, g66763, g66809, g66864, g66871,
g66929, g67010, g67064, g67130, g67367, g67472, g67502, g67582, g67645, g67650, g67693, g67754, g6778, g67810, g67811, g67832, g67874, g67936, g67981, g67998, g68053, g6827, g68315, g68337, g68360,
g68468, g68469, g6852, g68559, g68612, g68712, g68761, g68791, g6889, g689, g68904, g68967, g690, g6912, g69180, g69191, g69199, g69257, g69358, g69389, g69462, g69498, g69543, g69722, g6976,
g69827, g69832, g69958, g69960, g69994, g70020, g70053, g70080, g7024, g70245, g7025, g70264, g70285, g70297, g70340, g70431, g70433, g70443, g70498, g70527, g70540, g70568, g70646, g70666, g7072,
g70755, g7087, g7088, g7089, g7094, g71067, g71123, g71124, g7132, g71327, g71334, g7141, g71484, g71531, g71539, g71588, g71679, g71728, g71812, g71854, g71869, g7201, g72013, g72089, g72123,
g72161, g72187, g72195, g72205, g72217, g72219, g72305, g72353, g72411, g72489, g72557, g72572, g72582, g72642, g72678, g72797, g72904, g72998, g73042, g73056, g73072, g73095, g73135, g73139, g7329,
g7341, g73476, g73655, g73809, g73992, g74029, g74060, g74115, g74138, g7415, g7416, g7426, g74274, g74317, g74562, g74600, g747, g74758, g74798, g7480, g74863, g74896, g74932, g74952, g75057,
g75216, g75269, g7528, g75431, g75469, g7547, g75473, g7548, g7556, g75570, g75590, g75595, g75873, g7591, g7592, g7600, g76006, g76137, g76163, g76221, g76271, g76310, g7663, g768, g76802,
g76803, g76999, g77121, g77129, g77191, g77200, g77206, g77207, g77293, g77294, g7735, g7737, g77388, g77872, g77893, g78186, g783, g78314, g784, g78420, g78540, g78583, g78637, g78778, g78787,
g78855, g78887, g7889, g78954, g78955, g79017, g79323, g79341, g79392, g7966, g79667, g79684, g79716, g79722, g79890, g79927, g8015, g8018, g8020, g80235, g80259, g8027, g8030, g80323, g8080,
g8082, g8115, g816, g8315, g8347, g836, g8450, g8638, g8723, g8724, g8804, g8805, g8964, g8965, g90, g9039, g9082, g9156, g9225, g9246, g9308, g9391, g9432, g9434, g9460,
g9475, g9479, g9591, g9648, g9668, g9671, g9689, g9691, g97, g9776, g9791, g981, g9833, g9834, g9835, g992, g994, g9993, maker-scaffold00003-snap-gene-2.39, maker-scaffold00011-snap-gene-1.37, maker-scaffold00026-snap-gene-1.41, maker-scaffold00039-augustus-gene-1.26, maker-scaffold00048-augustus-gene-1.49, maker-scaffold00054-augustus-gene-0.21, maker-scaffold00060-snap-gene-1.63,
maker-scaffold00063-snap-gene-1.47, maker-scaffold00093-augustus-gene-0.48, maker-scaffold00093-snap-gene-0.50, maker-scaffold00096-snap-gene-1.48, maker-scaffold00105-augustus-gene-0.38, maker-scaffold00114-snap-gene-0.40, maker-scaffold00125-snap-gene-0.40, maker-scaffold00160-snap-gene-0.49, maker-scaffold00190-augustus-gene-0.33, maker-scaffold00193-augustus-gene-0.38, maker-scaffold00203-augustus-gene-1.19, maker-scaffold00214-augustus-gene-0.37, maker-scaffold00247-augustus-gene-0.30, maker-scaffold00280-snap-gene-1.12, maker-scaffold00281-snap-gene-0.36, maker-scaffold00293-snap-gene-0.37, maker-scaffold00307-snap-gene-0.47, maker-scaffold00314-augustus-gene-0.32, maker-scaffold00319-snap-gene-0.45, maker-scaffold00344-augustus-gene-0.30, maker-scaffold00386-augustus-gene-1.13, maker-scaffold00403-augustus-gene-1.6, maker-scaffold00413-snap-gene-0.44, maker-scaffold00418-augustus-gene-0.45, maker-scaffold00458-augustus-gene-0.37,
maker-scaffold00463-augustus-gene-0.29, maker-scaffold00471-snap-gene-0.24, maker-scaffold00486-snap-gene-0.50, maker-scaffold00508-augustus-gene-0.36, maker-scaffold00541-snap-gene-0.48, maker-scaffold00596-snap-gene-0.66, maker-scaffold00604-augustus-gene-0.39, maker-scaffold00657-snap-gene-0.38, maker-scaffold00691-snap-gene-0.27, maker-scaffold00704-snap-gene-0.43, maker-scaffold00724-snap-gene-0.46, maker-scaffold00753-snap-gene-0.45, maker-scaffold00759-snap-gene-0.63, maker-scaffold00830-augustus-gene-0.44, maker-scaffold00865-snap-gene-0.37, maker-scaffold00870-augustus-gene-0.30, maker-scaffold00908-augustus-gene-0.29, maker-scaffold00931-snap-gene-0.42, maker-scaffold01018-snap-gene-0.44, maker-scaffold01035-augustus-gene-0.33, maker-scaffold01069-snap-gene-0.37, maker-scaffold01129-augustus-gene-0.34, maker-scaffold01149-augustus-gene-0.45, maker-scaffold01221-augustus-gene-0.25, maker-scaffold01255-snap-gene-0.32,
maker-scaffold01257-augustus-gene-0.27, maker-scaffold01257-snap-gene-0.31, maker-scaffold01271-snap-gene-0.51, maker-scaffold01294-snap-gene-0.32, maker-scaffold01335-augustus-gene-0.53, maker-scaffold01343-augustus-gene-0.30, maker-scaffold01354-snap-gene-0.47, maker-scaffold01371-augustus-gene-0.32, maker-scaffold01419-snap-gene-0.32, maker-scaffold01449-snap-gene-0.28, maker-scaffold01502-snap-gene-0.34, maker-scaffold01550-augustus-gene-0.14, maker-scaffold01562-augustus-gene-0.35, maker-scaffold01591-augustus-gene-0.23, maker-scaffold01621-snap-gene-0.49, maker-scaffold01660-snap-gene-0.28, maker-scaffold01666-snap-gene-0.25, maker-scaffold01699-snap-gene-0.21, maker-scaffold01741-augustus-gene-0.21, maker-scaffold01769-snap-gene-0.51, maker-scaffold01894-snap-gene-0.18, maker-scaffold01926-snap-gene-0.30, maker-scaffold01945-snap-gene-0.34, maker-scaffold02075-snap-gene-0.25, maker-scaffold02102-snap-gene-0.24,
maker-scaffold02128-augustus-gene-0.20, maker-scaffold02189-augustus-gene-0.30, maker-scaffold02236-augustus-gene-0.23, maker-scaffold02295-snap-gene-0.24, maker-scaffold02299-snap-gene-0.30, maker-scaffold02415-augustus-gene-0.19, maker-scaffold02416-snap-gene-0.23, maker-scaffold02510-augustus-gene-0.20, maker-scaffold02520-snap-gene-0.24, maker-scaffold02631-snap-gene-0.28, maker-scaffold02668-snap-gene-0.26, maker-scaffold02695-augustus-gene-0.27, maker-scaffold02713-augustus-gene-0.23, maker-scaffold02714-augustus-gene-0.27, maker-scaffold02834-augustus-gene-0.21, maker-scaffold02883-augustus-gene-0.24, maker-scaffold02895-augustus-gene-0.22, maker-scaffold02911-augustus-gene-0.16, maker-scaffold02924-augustus-gene-0.16, maker-scaffold03066-augustus-gene-0.19, maker-scaffold03081-snap-gene-0.17, maker-scaffold03085-augustus-gene-0.18, maker-scaffold03119-snap-gene-0.26, maker-scaffold03270-snap-gene-0.23, maker-scaffold03381-augustus-gene-0.21,
maker-scaffold03397-snap-gene-0.25, maker-scaffold03439-snap-gene-0.19, maker-scaffold03489-snap-gene-0.27, maker-scaffold03501-snap-gene-0.14, maker-scaffold03576-augustus-gene-0.14, maker-scaffold03589-augustus-gene-0.20, maker-scaffold03592-snap-gene-0.25, maker-scaffold03599-snap-gene-0.22, maker-scaffold03621-snap-gene-0.31, maker-scaffold03662-snap-gene-0.18, maker-scaffold03712-snap-gene-0.20, maker-scaffold03719-snap-gene-0.19, maker-scaffold03814-augustus-gene-0.23, maker-scaffold03869-snap-gene-0.32, maker-scaffold03989-snap-gene-0.14, maker-scaffold04035-augustus-gene-0.13, maker-scaffold04084-augustus-gene-0.17, maker-scaffold04189-snap-gene-0.19, maker-scaffold04207-snap-gene-0.23, maker-scaffold04261-snap-gene-0.11, maker-scaffold04312-snap-gene-0.20, maker-scaffold04342-augustus-gene-0.13, maker-scaffold04399-augustus-gene-0.11, maker-scaffold04451-augustus-gene-0.16, maker-scaffold04603-augustus-gene-0.23,
maker-scaffold04624-snap-gene-0.22, maker-scaffold04673-snap-gene-0.17, maker-scaffold04678-snap-gene-0.15, maker-scaffold04811-augustus-gene-0.8, maker-scaffold04945-augustus-gene-0.14, maker-scaffold04950-augustus-gene-0.14, maker-scaffold05042-augustus-gene-0.7, maker-scaffold05058-snap-gene-0.20, maker-scaffold05163-augustus-gene-0.15, maker-scaffold05266-snap-gene-0.31, maker-scaffold05272-augustus-gene-0.14, maker-scaffold05359-augustus-gene-0.19, maker-scaffold05364-augustus-gene-0.7, maker-scaffold05403-augustus-gene-0.18, maker-scaffold05450-augustus-gene-0.10, maker-scaffold05509-snap-gene-0.14, maker-scaffold05517-snap-gene-0.18, maker-scaffold05607-snap-gene-0.22, maker-scaffold05629-augustus-gene-0.10, maker-scaffold05636-augustus-gene-0.11, maker-scaffold05654-snap-gene-0.14, maker-scaffold05781-snap-gene-0.18, maker-scaffold05875-snap-gene-0.20, maker-scaffold05877-snap-gene-0.15, maker-scaffold05944-augustus-gene-0.25,
maker-scaffold05998-snap-gene-0.11, maker-scaffold06055-snap-gene-0.18, maker-scaffold06178-augustus-gene-0.9, maker-scaffold06234-snap-gene-0.15, maker-scaffold06384-snap-gene-0.18, maker-scaffold06445-augustus-gene-0.7, maker-scaffold06575-augustus-gene-0.9, maker-scaffold06582-snap-gene-0.13, maker-scaffold06604-snap-gene-0.14, maker-scaffold06650-snap-gene-0.20, maker-scaffold06776-snap-gene-0.14, maker-scaffold06842-snap-gene-0.11, maker-scaffold07072-snap-gene-0.12, maker-scaffold07189-augustus-gene-0.10, maker-scaffold07312-augustus-gene-0.20, maker-scaffold07317-snap-gene-0.23, maker-scaffold07377-snap-gene-0.16, maker-scaffold07393-augustus-gene-0.9, maker-scaffold07423-augustus-gene-0.3, maker-scaffold07463-augustus-gene-0.10, maker-scaffold07568-augustus-gene-0.17, maker-scaffold07677-snap-gene-0.13, maker-scaffold07936-snap-gene-0.8, maker-scaffold07994-snap-gene-0.17, maker-scaffold08359-snap-gene-0.7,
maker-scaffold08417-snap-gene-0.6, maker-scaffold08418-augustus-gene-0.8, maker-scaffold08638-snap-gene-0.12, maker-scaffold08646-snap-gene-0.6, maker-scaffold08748-snap-gene-0.7, maker-scaffold08826-snap-gene-0.16, maker-scaffold09226-snap-gene-0.15, maker-scaffold09269-augustus-gene-0.14, maker-scaffold09449-snap-gene-0.13, maker-scaffold09506-snap-gene-0.14, maker-scaffold09609-augustus-gene-0.16, maker-scaffold09704-augustus-gene-0.7, maker-scaffold09781-augustus-gene-0.13, maker-scaffold09831-snap-gene-0.9, maker-scaffold09868-augustus-gene-0.11, maker-scaffold09919-augustus-gene-0.9, maker-scaffold09955-snap-gene-0.9, maker-scaffold10029-snap-gene-0.14, maker-scaffold10263-snap-gene-0.5, maker-scaffold10393-snap-gene-0.13, maker-scaffold10518-augustus-gene-0.11, maker-scaffold10580-augustus-gene-0.8, maker-scaffold10720-augustus-gene-0.8, maker-scaffold10802-augustus-gene-0.9, maker-scaffold10918-snap-gene-0.10,
maker-scaffold11010-augustus-gene-0.9, maker-scaffold11014-snap-gene-0.13, maker-scaffold11278-snap-gene-0.7, maker-scaffold11684-snap-gene-0.7, maker-scaffold11945-snap-gene-0.8, maker-scaffold12262-augustus-gene-0.8, maker-scaffold12678-snap-gene-0.9, maker-scaffold12817-snap-gene-0.7, maker-scaffold12960-augustus-gene-0.8, maker-scaffold13121-snap-gene-0.5, maker-scaffold13594-augustus-gene-0.7, maker-scaffold13799-snap-gene-0.5, maker-scaffold13801-snap-gene-0.3, maker-scaffold14061-snap-gene-0.3, maker-scaffold14358-snap-gene-0.5, maker-scaffold14520-augustus-gene-0.10, maker-scaffold14720-snap-gene-0.9, maker-scaffold14763-snap-gene-0.4, maker-scaffold14867-augustus-gene-0.6, maker-scaffold15011-augustus-gene-0.6, maker-scaffold15171-augustus-gene-0.6, maker-scaffold15253-snap-gene-0.10, maker-scaffold15309-snap-gene-0.5, maker-scaffold15429-snap-gene-0.5, maker-scaffold15736-snap-gene-0.6,
maker-scaffold15960-snap-gene-0.12, maker-scaffold16015-snap-gene-0.10, maker-scaffold17352-augustus-gene-0.7, maker-scaffold17852-snap-gene-0.3, maker-scaffold18128-augustus-gene-0.2, maker-scaffold18347-snap-gene-0.3, maker-scaffold18353-snap-gene-0.8, maker-scaffold18414-augustus-gene-0.5, maker-scaffold18445-snap-gene-0.5, maker-scaffold18474-augustus-gene-0.2, maker-scaffold18775-snap-gene-0.3, maker-scaffold18933-augustus-gene-0.4, maker-scaffold19383-snap-gene-0.6, maker-scaffold19803-snap-gene-0.7, maker-scaffold19957-augustus-gene-0.2, maker-scaffold20063-augustus-gene-0.3, maker-scaffold20195-snap-gene-0.6, maker-scaffold20208-snap-gene-0.4, maker-scaffold20325-snap-gene-0.3, maker-scaffold20479-snap-gene-0.3, maker-scaffold20600-snap-gene-0.5, maker-scaffold21868-snap-gene-0.4, maker-scaffold22156-augustus-gene-0.3, maker-scaffold25847-snap-gene-0.3, maker-scaffold25957-augustus-gene-0.3,
maker-scaffold26290-augustus-gene-0.2, maker-scaffold26623-snap-gene-0.4, maker-scaffold27382-augustus-gene-0.2, maker-scaffold27522-augustus-gene-0.2, maker-scaffold27659-snap-gene-0.5, maker-scaffold27692-snap-gene-0.3, maker-scaffold28304-augustus-gene-0.2, maker-scaffold29531-augustus-gene-0.1, maker-scaffold31207-snap-gene-0.4, maker-scaffold35408-snap-gene-0.5, maker-scaffold38196-snap-gene-0.3, maker-scaffold38392-augustus-gene-0.2, snap_masked-scaffold00001-abinit-gene-1.37, snap_masked-scaffold00042-abinit-gene-1.22, snap_masked-scaffold00077-abinit-gene-0.25, snap_masked-scaffold00317-abinit-gene-0.19, snap_masked-scaffold00350-abinit-gene-0.22, snap_masked-scaffold00395-abinit-gene-0.18, snap_masked-scaffold00409-abinit-gene-0.17, snap_masked-scaffold00453-abinit-gene-1.2, snap_masked-scaffold00587-abinit-gene-1.5, snap_masked-scaffold00936-abinit-gene-0.34, snap_masked-scaffold01200-abinit-gene-0.15, snap_masked-scaffold01275-abinit-gene-0.22, snap_masked-scaffold01386-abinit-gene-0.32,
snap_masked-scaffold01527-abinit-gene-0.11, snap_masked-scaffold02243-abinit-gene-0.26, snap_masked-scaffold02331-abinit-gene-0.28, snap_masked-scaffold02444-abinit-gene-0.21, snap_masked-scaffold02539-abinit-gene-0.10, snap_masked-scaffold02614-abinit-gene-0.13, snap_masked-scaffold02726-abinit-gene-0.13, snap_masked-scaffold03190-abinit-gene-0.9, snap_masked-scaffold03892-abinit-gene-0.10, snap_masked-scaffold04013-abinit-gene-0.21, snap_masked-scaffold04114-abinit-gene-0.8, snap_masked-scaffold04125-abinit-gene-0.9, snap_masked-scaffold04457-abinit-gene-0.10, snap_masked-scaffold04984-abinit-gene-0.6, snap_masked-scaffold05393-abinit-gene-0.14, snap_masked-scaffold06694-abinit-gene-0.6, snap_masked-scaffold06845-abinit-gene-0.6, snap_masked-scaffold07317-abinit-gene-0.10, snap_masked-scaffold08045-abinit-gene-0.6, snap_masked-scaffold09152-abinit-gene-0.11, snap_masked-scaffold09486-abinit-gene-0.4, snap_masked-scaffold09814-abinit-gene-0.6, snap_masked-scaffold11196-abinit-gene-0.4, snap_masked-scaffold12322-abinit-gene-0.5, snap_masked-scaffold12355-abinit-gene-0.3,
snap_masked-scaffold12984-abinit-gene-0.4, snap_masked-scaffold13370-abinit-gene-0.3, snap_masked-scaffold14449-abinit-gene-0.2, snap_masked-scaffold14996-abinit-gene-0.5, snap_masked-scaffold15627-abinit-gene-0.3, snap_masked-scaffold16593-abinit-gene-0.3, snap_masked-scaffold19207-abinit-gene-0.2, snap_masked-scaffold19869-abinit-gene-0.5, snap_masked-scaffold20936-abinit-gene-0.2, snap_masked-scaffold22027-abinit-gene-0.2, snap_masked-scaffold22892-abinit-gene-0.1, snap_masked-scaffold23433-abinit-gene-0.3, snap_masked-scaffold25202-abinit-gene-0.5, snap_masked-scaffold26012-abinit-gene-0.1, snap_masked-scaffold39990-abinit-gene-0.2, snap_masked-scaffold40955-abinit-gene-0.3
